Cytokinins 9-N-glucoside biosynthesis

Organism: Oryza barthii
Source: Plant Reactome R-OBA-1119375; GO: cytokinin biosynthetic process (GO:0009691)

Inferred computationally, by protein orthology, from the curated rice pathway; names of forms and residue numbers follow that pathway's proteins.

Parent pathway: Hormone signaling, transport, and metabolism

Steps (the source gives no order):

(1) trans-zeatin+UDP-D-glucose->trans-zeatin-9-N-glucoside+UDP
trans-zeatin + UDP-Glc → trans-zeatin-9-N-glucoside + UDP
Compartment: cytosol
Where:
  UDP-Glc = UDP-alpha-D-glucose(2-)
  trans-zeatin-9-N-glucoside = 9-(alpha-D-glucosyl)-trans-zeatin

(2) dihydrozeatin+UDP-D-glucose->dihydrozeatin-9-N-glucoside+UDP
dihydrozeatin + UDP-Glc → dihydrozeatin-9-N-glucoside + UDP
Compartment: cytosol
Where:
  dihydrozeatin-9-N-glucoside = 9-(alpha-D-glucosyl)dihydrozeatin

(3) isopentenyladenine+UDP-D-glucose->isopentenyladenine-9-N-glucoside+UDP
isopentenyladenine + UDP-Glc → isopentenyladenine-9-N-glucoside + UDP
Compartment: cytosol
Enzyme or catalyst: OBART01G04920, hexosyltransferase activity (EC 2.4.1)
Where:
  isopentenyladenine = N(6)-dimethylallyladenine
  isopentenyladenine-9-N-glucoside = 9-(alpha-D-glucosyl)-N(6)-isopentenyladenine

(4) benzyladenine+UDP-D-glucose->benzyladenine-9-N-glucoside+UDP
benzyladenine + UDP-Glc → benzyladenine-9-N-glucoside + UDP
Compartment: cytosol
Where:
  benzyladenine = N-benzyladenine
  benzyladenine-9-N-glucoside = N-benzyl-9-(alpha-D-glucosyl)adenine

(5) kinetin+UDP-D-glucose->kinetin-9-N-glucoside+UDP
kinetin + UDP-Glc → kinetin-9-N-glucoside + UDP
Compartment: cytosol
Where:
  kinetin-9-N-glucoside = 9-(alpha-D-glucosyl)kinetin

(6) cis-zeatin+UDP-D-glucose->cis-zeatin-9-N-glucoside+UDP
cis-zeatin + UDP-Glc → cis-zeatin-9-N-glucoside + UDP
Compartment: cytosol
Where:
  cis-zeatin-9-N-glucoside = 9-(alpha-D-glucosyl)-cis-zeatin

Genes (1): OBART01G04920